Organism: Setaria italica
Source: PlantRegMap
Method: promoter scan with the factor's binding motif, no further support

Genes with the motif in their promoter (120):
Seita.1G006300, Seita.1G018000, Seita.1G018800, Seita.1G065300, Seita.1G077200, Seita.1G107600, Seita.1G169900, Seita.1G192500, Seita.1G193300, Seita.1G232100, Seita.1G261500, Seita.1G289000, Seita.1G291800, Seita.1G317600, Seita.1G326800, Seita.1G329800, Seita.1G339900, Seita.1G351000, Seita.1G357300, Seita.2G039800, Seita.2G054900, Seita.2G061600, Seita.2G062000, Seita.2G063600, Seita.2G079700,
Seita.2G162100, Seita.2G170700, Seita.2G180500, Seita.2G286300, Seita.2G292000, Seita.2G309700, Seita.2G321000, Seita.2G363500, Seita.2G373300, Seita.2G412500, Seita.2G430100, Seita.2G431500, Seita.2G436100, Seita.3G057500, Seita.3G057600, Seita.3G066600, Seita.3G097200, Seita.3G129300, Seita.3G129400, Seita.3G148300, Seita.3G193700, Seita.3G261100, Seita.3G272900, Seita.3G279200, Seita.3G303300,
Seita.3G338700, Seita.3G356000, Seita.3G383700, Seita.3G390300, Seita.4G027600, Seita.4G027700, Seita.4G036700, Seita.4G079400, Seita.4G106700, Seita.4G178400, Seita.5G023900, Seita.5G076800, Seita.5G090400, Seita.5G134700, Seita.5G140800, Seita.5G143500, Seita.5G208200, Seita.5G255300, Seita.5G283000, Seita.5G399600, Seita.5G399700, Seita.5G400500, Seita.5G411000, Seita.5G412200, Seita.5G416000,
Seita.5G430900, Seita.5G433200, Seita.6G032500, Seita.6G078000, Seita.6G086200, Seita.6G115000, Seita.6G179300, Seita.6G253000, Seita.7G009500, Seita.7G072000, Seita.7G121900, Seita.7G135100, Seita.7G145400, Seita.7G153600, Seita.7G178900, Seita.7G204800, Seita.7G219800, Seita.7G248700, Seita.7G262900, Seita.8G081100, Seita.8G099700, Seita.8G111200, Seita.8G139600, Seita.8G163300, Seita.8G172500,
Seita.8G196700, Seita.8G200800, Seita.8G218800, Seita.9G036600, Seita.9G059100, Seita.9G064800, Seita.9G098900, Seita.9G108000, Seita.9G113100, Seita.9G140900, Seita.9G179600, Seita.9G183700, Seita.9G187700, Seita.9G192400, Seita.9G316000, Seita.9G394000, Seita.9G436300, Seita.9G510400, Seita.9G516900, Seita.9G527200

Regulon: Seita.9G022800 targets
